S-adenosylmethioninamine biosynthesis in Cettia cetti

Class: Amine and polyamine biosynthesis. Proteins placed by automatic annotation (unreviewed entries).

Sub-pathway: S-adenosylmethioninamine from S-adenosyl-L-methionine
Step 1 of 1: adenosylmethionine decarboxylase (EC 4.1.1.50). Genes: Amd1 (CETCET_R08667, A0A7L3QGA0)
  S-adenosyl-L-methionine + H(+) = S-adenosyl 3-(methylsulfanyl)propylamine + CO2 [RHEA:15981]
